One subsystem of EMBL GEMs Sulfitobacter noctilucicola NB 77, a genome-scale metabolic model of Sulfitobacter noctilucicola NB 77: 4 reactions and 7 genes.
The model file names no subsystems; reactions are grouped by the subsystem or pathway that their identifiers have in BiGG, VMH, KEGG or MetaCyc, so a group may be only a fragment of its pathway.

reaction | equation | compartment | EC | gene rule | PMID
Glycolate oxidase | Glycolate + O2 -> Glyoxylate + Hydrogen peroxide | cytosol | 1.1.3.15 | WP_025056448.1 or (WP_025054996.1 and WP_025054998.1 and WP_025054999.1) | -
Glyoxylate oxidase | Glyoxylate + H2O + NAD+ -> 2 H+ + NADH + Oxalate | cytosol | - | WP_025055613.1 | -
Serine-glyoxilate aminotransferase | Glyoxylate + L-Serine <-> Glycine + Hydroxypyruvate | cytosol | 2.6.1.45 | WP_025056291.1 | -
Glycine oxidase | Glycine + H2O + O2 -> Glyoxylate + Hydrogen peroxide + Ammonium | cytosol | 1.4.3.19, 1.4.3.3 | WP_037969085.1 | -

Genes: WP_025055613.1, WP_025056448.1, WP_025054996.1, WP_025054998.1, WP_025054999.1, WP_037969085.1, WP_025056291.1

Subsystem: Glyoxylate and dicarboxylate metabolism